Isopentenyl diphosphate biosynthesis via DXP pathway in Fervidicella metallireducens AeB

Class: Isoprenoid biosynthesis. Proteins placed by automatic annotation (unreviewed entries).

Sub-pathway: isopentenyl diphosphate from 1-deoxy-D-xylulose 5-phosphate
Step 1 of 6: 1-deoxy-D-xylulose-5-phosphate reductoisomerase (EC 1.1.1.267). Genes: dxr (Q428_03430, A0A017RXB7)
  2-C-methyl-D-erythritol 4-phosphate + NADP(+) = 1-deoxy-D-xylulose 5-phosphate + NADPH + H(+) [RHEA:13717]
Step 2 of 6: 2-C-methyl-D-erythritol 4-phosphate cytidylyltransferase (EC 2.7.7.60). Genes: ispD (Q428_12500, A0A017RT26)
  2-C-methyl-D-erythritol 4-phosphate + CTP + H(+) = 4-CDP-2-C-methyl-D-erythritol + diphosphate [RHEA:13429]
Step 3 of 6: 4-(cytidine 5'-diphospho)-2-C-methyl-D-erythritol kinase (EC 2.7.1.148). Genes: ispE (Q428_00360, A0A017S0S5)
  4-CDP-2-C-methyl-D-erythritol + ATP = 4-CDP-2-C-methyl-D-erythritol 2-phosphate + ADP + H(+) [RHEA:18437]
Step 4 of 6: 2-C-methyl-D-erythritol 2,4-cyclodiphosphate synthase (EC 4.6.1.12). Genes: ispF (Q428_12505, A0A017RUN8)
  4-CDP-2-C-methyl-D-erythritol 2-phosphate = 2-C-methyl-D-erythritol 2,4-cyclic diphosphate + CMP [RHEA:23864]
Step 5 of 6: (E)-4-hydroxy-3-methylbut-2-enyl-diphosphate synthase (flavodoxin) (EC 1.17.7.3). Genes: ispG (Q428_03440, A0A017RY52)
  (2E)-4-hydroxy-3-methylbut-2-enyl diphosphate + oxidized [flavodoxin] + H2O + 2 H(+) = 2-C-methyl-D-erythritol 2,4-cyclic diphosphate + reduced [flavodoxin] [RHEA:43604]
Step 6 of 6: 4-hydroxy-3-methylbut-2-enyl diphosphate reductase (EC 1.17.7.4). Genes: ispH (Q428_08300, A0A017RWS7)
  dimethylallyl diphosphate + 2 oxidized [2Fe-2S]-[ferredoxin] + H2O = (2E)-4-hydroxy-3-methylbut-2-enyl diphosphate + 2 reduced [2Fe-2S]-[ferredoxin] + 2 H(+) [RHEA:24825]
  isopentenyl diphosphate + 2 oxidized [2Fe-2S]-[ferredoxin] + H2O = (2E)-4-hydroxy-3-methylbut-2-enyl diphosphate + 2 reduced [2Fe-2S]-[ferredoxin] + 2 H(+) [RHEA:24488]
